Thiamine metabolism - Kocuria rosea
KEGG pathway krs00730
Organism: Kocuria rosea (Prokaryotes > Bacteria > Actinomycetota > Kocuria)
Projected from a reference pathway through KEGG orthologs, so not all of it need apply to this organism.
Class: Metabolism > Metabolism of cofactors and vitamins

[Thiamine salvage pathway, HMP/HET => TMP (module M00899, complete in this genome)]
1. 5-(2-Hydroxyethyl)-4-methylthiazole => 4-Methyl-5-(2-phosphooxyethyl)thiazole. ATP + 5-(2-Hydroxyethyl)-4-methylthiazole <=> ADP + 4-Methyl-5-(2-phosphooxyethyl)thiazole (R04448, EC 2.7.1.50). Catalysed by hydroxyethylthiazole kinase: EQG70_08015.
2. New starting compound: 4-Amino-5-hydroxymethyl-2-methylpyrimidine => 4-Amino-2-methyl-5-(phosphooxymethyl)pyrimidine. ATP + 4-Amino-5-hydroxymethyl-2-methylpyrimidine <=> ADP + 4-Amino-2-methyl-5-(phosphooxymethyl)pyrimidine (R03471, EC 2.7.1.49). Catalysed by hydroxymethylpyrimidine/phosphomethylpyrimidine kinase: EQG70_08025.
3. 4-Amino-2-methyl-5-(phosphooxymethyl)pyrimidine => 4-Amino-5-hydroxymethyl-2-methylpyrimidine diphosphate. ATP + 4-Amino-2-methyl-5-(phosphooxymethyl)pyrimidine <=> ADP + 4-Amino-5-hydroxymethyl-2-methylpyrimidine diphosphate (R04509, EC 2.7.4.7). Catalysed by hydroxymethylpyrimidine/phosphomethylpyrimidine kinase: EQG70_08025.
4. 4-Amino-5-hydroxymethyl-2-methylpyrimidine diphosphate + 4-Methyl-5-(2-phosphooxyethyl)thiazole => Thiamin monophosphate. 4-Amino-5-hydroxymethyl-2-methylpyrimidine diphosphate + 4-Methyl-5-(2-phosphooxyethyl)thiazole <=> Diphosphate + Thiamin monophosphate (R03223, EC 2.5.1.3). Catalysed by thiamine-phosphate pyrophosphorylase: EQG70_01140, thiE (EQG70_08020).

[Thiamine biosynthesis, prokaryotes, AIR (+ DXP/glycine) => TMP/TPP (module M00895, partly present)]
1. Sulfur-carrier protein => Adenylyl-[sulfur-carrier protein]. Reaction R07459. No gene is listed for this step.
2. Adenylyl-[sulfur-carrier protein] => Thiocarboxy-[sulfur-carrier protein]. Reaction R07461. No gene is listed for this step.
3. New starting compound: Glycine => Iminoglycine. Glycine + Oxygen <=> Iminoglycine + Hydrogen peroxide (R07463, EC 1.4.3.19). Catalysed by glycine oxidase: EQG70_01145.
4. 1-Deoxy-D-xylulose 5-phosphate + Iminoglycine + Thiocarboxy-[sulfur-carrier protein] => 2-[(2R,5Z)-2-Carboxy-4-methylthiazol-5(2H)-ylidene]ethyl phosphate. 1-Deoxy-D-xylulose 5-phosphate + Iminoglycine + Thiocarboxy-[sulfur-carrier protein] <=> 2-[(2R,5Z)-2-Carboxy-4-methylthiazol-5(2H)-ylidene]ethyl phosphate + Sulfur-carrier protein + 2 H2O (R10247, EC 2.8.1.10). Catalysed by thiazole synthase: EQG70_01155.
5. 2-[(2R,5Z)-2-Carboxy-4-methylthiazol-5(2H)-ylidene]ethyl phosphate => 2-(2-Carboxy-4-methylthiazol-5-yl)ethyl phosphate. Reaction R09977. No gene is listed for this step.
6. New starting compound: Aminoimidazole ribotide => 4-Amino-2-methyl-5-(phosphooxymethyl)pyrimidine. Reaction R03472. No gene is listed for this step.
7. 4-Amino-2-methyl-5-(phosphooxymethyl)pyrimidine => 4-Amino-5-hydroxymethyl-2-methylpyrimidine diphosphate. Reaction R04509 (EQG70_08025), as in step 3 of module M00899.
8. 4-Amino-5-hydroxymethyl-2-methylpyrimidine diphosphate + 2-(2-Carboxy-4-methylthiazol-5-yl)ethyl phosphate => Thiamin monophosphate. 4-Amino-5-hydroxymethyl-2-methylpyrimidine diphosphate + 2-(2-Carboxy-4-methylthiazol-5-yl)ethyl phosphate <=> Thiamin monophosphate + Diphosphate + CO2 (R10712, EC 2.5.1.3). Catalysed by thiamine-phosphate pyrophosphorylase: EQG70_01140, thiE.
9. Thiamin monophosphate => Thiamin diphosphate. ATP + Thiamin monophosphate <=> ADP + Thiamin diphosphate (R00617, EC 2.7.4.16). Catalysed by thiamine-monophosphate kinase: thiL (EQG70_07545).

[Further reactions]
* Thiamin monophosphate => Thiamine. Thiamin monophosphate + H2O <=> Thiamine + Orthophosphate (R02135, EC 3.1.3.100). Catalysed by ribosome biogenesis GTPase / thiamine phosphate phosphatase: EQG70_06945.
* Thiamin diphosphate => Thiamin monophosphate. Thiamin diphosphate + H2O <=> Thiamin monophosphate + Orthophosphate (R00615, EC 3.6.1.-). Catalysed by ribosome biogenesis GTPase / thiamine phosphate phosphatase: EQG70_06945.
* Thiamin diphosphate => Thiamin triphosphate. Thiamin diphosphate + ADP <=> Thiamin triphosphate + AMP (R11319, EC 2.7.4.3). Catalysed by adenylate kinase: EQG70_05910.
* D-Glyceraldehyde 3-phosphate + Pyruvate => 1-Deoxy-D-xylulose 5-phosphate. Pyruvate + D-Glyceraldehyde 3-phosphate <=> 1-Deoxy-D-xylulose 5-phosphate + CO2 (R05636, EC 2.2.1.7). Catalysed by 1-deoxy-D-xylulose-5-phosphate synthase: dxs (EQG70_10955).
* [Enzyme]-cysteine + L-Cysteine => [Enzyme]-S-sulfanylcysteine. [Enzyme]-cysteine + L-Cysteine <=> [Enzyme]-S-sulfanylcysteine + L-Alanine (R07460, EC 2.8.1.7). Catalysed by cysteine desulfurase: EQG70_06650, EQG70_00375.

[Modules complete in this genome]
* Thiamine salvage pathway, HMP/HET => TMP (M00899)
